EMBL GEMs Corynebacterium caspium DSM 44850: Exchange and demand reactions
Organism: Corynebacterium caspium DSM 44850
99 reactions.

Boundary reactions, extracellular space, both ways: (S)-Propane-1,2-diol; D-Glucose; H2O; Meso-2,6-Diaminoheptanedioate; H+; 2 Hydroxymethyl phenol; 2-Phosphoglycolate; L-Leucine; L-alanine-D-glutamate-meso-2,6-diaminoheptanedioate; L-Alanine; Chloride; L-alanine-D-glutamate-meso-2,6-diaminoheptanedioate-D-alanine; 5-Dehydro-D-gluconate; 4-Aminobutanoate; Acetaldehyde; Phosphate; Acetyl-cystine-bimane; Ammonium; D-Alanyl-D-alanine; D-Alanine; L-Glutamine; Glycine; L-Serine; L-Threonine; Cys-Gly; N-Acetyl-D-glucosamine(anhydrous)N-Acetylmuramic acid; Arbutin; Potassium; L-Proline; Beta-Alanine; Cellobiose; Methanol; Alpha Methyl D glucoside; Beta Methylglucoside; Bimane; Benzoate; Calcium; Citrate; Magnesium; Mn2+; Co2+; Zinc; CMP; CO2; Cu2+; O2; L-Glutamate; Decanoate (n-C10:0); D-Lactate; Deoxyribose; D-Serine; Formaldehyde; Fe2+; Enterochelin; Fe-enterobactin; D-Fructose; Galactitol; D-Gluconate; D Gluconate; D-Glucuronate; Glycine betaine; Glycolate; Guanine; Hydrogen sulfide; Protoheme; L-Histidine; 4-Hydroxyphenylacetate; Hydroquinone; Hypoxanthine; Hexanoate (n-C6:0); L-Idonate; L-Isoleucine; Myo-Inositol; KDO(2)-lipid (A); L-Lactate; Maltoheptaose; Melibiose; L-Methionine; Nicotinamide; Undecaprenyl diphosphate galactose-rhamnose-mannose-abequose-acetyl; Octanoate (n-C8:0); Sulfate; L-Valine; Raffinose; Spermidine; Urea; D-Ribose; Salmochelin-S4-Fe-III; Salmochelin-S4; Salicin; L Sorbose; Sucrose; Thiamin; Thymine; Trehalose; Uracil; Vanillin; Vanillate; Xanthine.